# Solute transport > carrier-mediated transport > APC superfamily > NCS-1 family > nucleobase cation transporter (PLUTO)

Organism: Quercus lobata
Source: MapMan bin assignment (PLAZA 5.0)

Genes assigned to this bin (1):
- NCS1 (permease, cytosine/purines, uracil, thiamine, allantoin family protein)

Identifier: 24.2.3.2.1
Parent bin: Solute transport > carrier-mediated transport > APC superfamily > NCS-1 family
